# Cell cycle organisation > DNA replication > telomere replication > telomere integrity maintenance complex > component STN1

Organism: Miscanthus sinensis
Source: MapMan bin assignment (PLAZA 5.0)

Genes assigned to this bin (2):
- Misin01G342400
- Misin02G335000

Identifier: 13.2.5.2.1
Parent bin: Cell cycle organisation > DNA replication > telomere replication > telomere integrity maintenance complex
